Glutamine biosynthesis in Urbifossiella limnaea ETA A1

Genome GCF_007747215.1 (Planctomycetota); 5 of 6 orthologous groups present.

- GdhA, Glutamate dehydrogenase (COG0334; EC 1.4.1.2;EC 1.4.1.4): ETAA1_RS16595 (WP_145240350.1, 425 aa)
  L-glutamate + NAD(+) + H2O = 2-oxoglutarate + NH4(+) + NADH + H(+); L-glutamate + NADP(+) + H2O = 2-oxoglutarate + NH4(+) + NADPH + H(+)
- GlnA, Glutamine synthetase (COG0174; EC 6.3.1.2): ETAA1_RS11690 (WP_145237955.1, 477 aa)
  L-glutamate + NH4(+) + ATP = L-glutamine + ADP + phosphate + H(+)
- GltB1, Glutamate synthase domain 1 (COG0067; EC 1.4.1.13): ETAA1_RS11235 (WP_145237724.1, 1569 aa)
  2 L-glutamate + NADP(+) = L-glutamine + 2-oxoglutarate + NADPH + H(+)
- GltB2, Glutamate synthase domain 2 (COG0069; EC 1.4.1.13): ETAA1_RS11235 (WP_145237724.1, 1569 aa)
  2 L-glutamate + NADP(+) = L-glutamine + 2-oxoglutarate + NADPH + H(+)
- GltB3, Glutamate synthase domain 3 (COG0070; EC 1.4.1.13): ETAA1_RS11235 (WP_145237724.1, 1569 aa)
  2 L-glutamate + NADP(+) = L-glutamine + 2-oxoglutarate + NADPH + H(+)
Not found in this genome: GltD (COG0493)
